Protein homeostasis > protein quality control > plastidial Hsp70 chaperone system > nucleotide exchange factor (CGE)
Physcomitrium patens, MapMan bin assignment (MapMan store resource 542)

Identifier: 19.1.4.3
Parent bin: Protein homeostasis > protein quality control > plastidial Hsp70 chaperone system

Genes assigned to this bin (2):
- pp3c12_24950v3.1
- pp3c4_3730v3.1
